Riboflavin biosynthesis in Microlunatus phosphovorus NM-1

Class: Cofactor biosynthesis. Proteins placed by automatic annotation (unreviewed entries).

Sub-pathway: 2-hydroxy-3-oxobutyl phosphate from D-ribulose 5-phosphate
Step 1 of 1: 3,4-dihydroxy-2-butanone-4-phosphate synthase (EC 4.1.99.12). Genes: ribB (MLP_15300, F5XQP4)
  D-ribulose 5-phosphate = (2S)-2-hydroxy-3-oxobutyl phosphate + formate + H(+) [RHEA:18457]

Sub-pathway: 5-amino-6-(D-ribitylamino)uracil from GTP
Step 1 of 4: GTP cyclohydrolase II (EC 3.5.4.25). Genes: ribA (MLP_01300, F5XHJ9)
  GTP + 4 H2O = 2,5-diamino-6-hydroxy-4-(5-phosphoribosylamino)-pyrimidine + formate + 2 phosphate + 3 H(+) [RHEA:23704]
Step 2 of 4: diaminohydroxyphosphoribosylaminopyrimidine deaminase (EC 3.5.4.26); 5-amino-6-(5-phosphoribosylamino)uracil reductase (EC 1.1.1.193). Genes: ribD (MLP_15280, F5XQP2)
  2,5-diamino-6-hydroxy-4-(5-phosphoribosylamino)-pyrimidine + H2O + H(+) = 5-amino-6-(5-phospho-D-ribosylamino)uracil + NH4(+) [RHEA:21868]
  5-amino-6-(5-phospho-D-ribitylamino)uracil + NADP(+) = 5-amino-6-(5-phospho-D-ribosylamino)uracil + NADPH + H(+) [RHEA:17845]

Sub-pathway: riboflavin from 2-hydroxy-3-oxobutyl phosphate and 5-amino-6-(D-ribitylamino)uracil
Step 1 of 2: 6,7-dimethyl-8-ribityllumazine synthase (EC 2.5.1.78). Genes: ribH (MLP_15310, F5XQP5)
  (2S)-2-hydroxy-3-oxobutyl phosphate + 5-amino-6-(D-ribitylamino)uracil = 6,7-dimethyl-8-(1-D-ribityl)lumazine + phosphate + 2 H2O + H(+) [RHEA:26152]
